Glycine biosynthesis in Glycomyces terrestris

Class: Amino-acid biosynthesis. Proteins placed by automatic annotation (unreviewed entries).

Sub-pathway: glycine from L-serine
Step 1 of 1: glycine hydroxymethyltransferase (EC 2.1.2.1). Genes: glyA (EIW28_21450, A0A426US84)
  (6R)-5,10-methylene-5,6,7,8-tetrahydrofolate + glycine + H2O = (6S)-5,6,7,8-tetrahydrofolate + L-serine [RHEA:15481]
